# Multi-process regulation > phosphatidylinositol and inositol phosphate system > biosynthesis > inositol phosphate kinase activities > bifunctional inositol pyrophosphate kinase and phosphatase (VIP)

Organism: Zostera marina
Source: MapMan bin assignment (PLAZA 5.0)

Genes assigned to this bin (1):
- Zosma06g22420

Identifier: 27.5.1.5.5
Parent bin: Multi-process regulation > phosphatidylinositol and inositol phosphate system > biosynthesis > inositol phosphate kinase activities
